Hydrolases: acting on phosphorus-nitrogen bonds (EC 3.9) in the metabolic network rhea_CANAL of Candida albicans (strain SC5314 / ATCC MYA-2876) (Yeast)

- AMP + NH4(+) <=> adenosine 5'-phosphoramidate + H2O [generic compartment 1]. Genes: HNT1. EC 3.9.1, 3.9.1.-
